Vesicle trafficking > exocytic trafficking > exocytosis regulation > regulatory protein (SCAMP)
Capsicum annuum, MapMan bin assignment (PLAZA 5.0)

Identifier: 22.5.2.2
Parent bin: Vesicle trafficking > exocytic trafficking > exocytosis regulation

Genes assigned to this bin (6):
- CAN.G132.13
- CAN.G168.27
- CAN.G1705.2
- CAN.G1881.1
- CAN.G773.21
- CAN.G996.10
